Pathway: Sulfur relay system - Candidatus Vidania fulgoroideorum
KEGG pathway vfg04122
Organism: Candidatus Vidania fulgoroideorum (Prokaryotes > Bacteria > Betaproteobacteria > Vidania)
Derived from the reference map by orthology, which does not show that the pathway is active here.
Only part of this genome's gene assignments is listed here.
Class: Genetic Information Processing > Folding, sorting and degradation

## Genes
* C9I84_136: tRNA-uridine 2-sulfurtransferase [K00566; EC 2.8.1.13]
* C9I84_031: cysteine desulfurase [K04487; EC 2.8.1.7]
